Urate degradation in Kumtagia ephedrae

Class: Purine metabolism. Proteins placed by automatic annotation (unreviewed entries).

Other members. Genes: C7I84_15370 (A0A2P7S796)
